Organism: Triticum aestivum
Source: MapMan bin assignment (PLAZA 5.0)

Genes assigned to this bin (6):
- LOC123052159 (protein LONGIFOLIA 1)
- LOC123052953 (protein LONGIFOLIA 1)
- LOC123188013 (protein LONGIFOLIA 1)
- LOC123045116 (protein LONGIFOLIA 1)
- LOC123044277 (protein LONGIFOLIA 1)
- LOC123188851 (protein LONGIFOLIA 1)

MapMan bin: Cell cycle organisation > cytokinesis > preprophase microtubule organization > TON1-TRM-PP2A (TTP) preprophase band formation complex > component TRM
Identifier: 13.4.1.2.2
Parent bin: Cell cycle organisation > cytokinesis > preprophase microtubule organization > TON1-TRM-PP2A (TTP) preprophase band formation complex
